RNA biosynthesis > transcriptional regulation > transcriptional repression > LEUNIG-SEUSS repressor complex > component LUG/LUH
Cenchrus purpureus, MapMan bin assignment (PLAZA 5.0)

Identifier: 15.5.51.6.1
Parent bin: RNA biosynthesis > transcriptional regulation > transcriptional repression > LEUNIG-SEUSS repressor complex

Genes assigned to this bin (10):
GWHGAORA025727, GWHGAORA032479, GWHGAORA043891, GWHGAORA025923, GWHGAORA033846, GWHGAORA033819, GWHGAORA020646, GWHGAORA054081, GWHGAORA050166, GWHGAORA041128
